phaeogem Laminaria digitata MALE: pyrimidine deoxyribonucleotides de novo biosynthesis I
Organism: Laminaria digitata
8 reactions and 114 genes.

reaction | equation | compartment | EC | gene rule | PMID
CDPREDUCT-RXN | CDP + a reduced thioredoxin → dCDP + an oxidized thioredoxin + H2O | cytosol | - | (L_digitata_M_contig8200_1_1 and L_digitata_M_contig8200_3_1) or (L_digitata_M_contig73202_1_1) or (L_digitata_M_contig23561_2_1) or (L_digitata_M_contig1516_3_3) or (L_digitata_M_contig9564_1_1 and L_digitata_M_contig4894_1_2) or (L_digitata_M_contig41281_1_1 and L_digitata_M_contig31531_1_1 and L_digitata_M_contig125917_1_1 and L_digitata_M_contig24268_1_1 and L_digitata_M_contig13218_1_1 and L_digitata_M_contig123445_1_1) or (L_digitata_M_contig33787_1_1) or (L_digitata_M_contig41281_1_1 and L_digitata_M_contig125917_1_1) or (L_digitata_M_contig4894_1_2) or (L_digitata_M_contig15884_3_1) or (L_digitata_M_contig31531_1_1) or (L_digitata_M_contig9564_1_1) or (L_digitata_M_contig5086_2_1) or (L_digitata_M_contig103263_1_1 and L_digitata_M_contig118834_1_1) or (L_digitata_M_contig115691_1_1 and L_digitata_M_contig15884_1_1) or (L_digitata_M_contig41281_1_1) or (L_digitata_M_contig118347_1_1 and L_digitata_M_contig125093_1_1) or (L_digitata_M_contig124166_1_1) or (L_digitata_M_contig8200_1_1) or (L_digitata_M_contig88582_2_1 and L_digitata_M_contig70668_1_1) or (L_digitata_M_contig8200_3_1) or (L_digitata_M_contig73202_1_1 and L_digitata_M_contig9564_1_1 and L_digitata_M_contig4894_1_2) or (L_digitata_M_contig24268_1_1 and L_digitata_M_contig123445_1_1 and L_digitata_M_contig13218_1_1) or (L_digitata_M_contig15884_1_1) or (L_digitata_M_contig60195_1_1) or (L_digitata_M_contig15884_1_1 and L_digitata_M_contig60195_1_1 and L_digitata_M_contig115691_1_1) or (L_digitata_M_contig16420_1_1) or (L_digitata_M_contig51331_1_1 and L_digitata_M_contig140040_1_1) or (L_digitata_M_contig120080_1_2) or (L_digitata_M_contig60260_1_1 and L_digitata_M_contig93001_1_1) or (L_digitata_M_contig13218_1_1 and L_digitata_M_contig24268_1_1) or (L_digitata_M_contig24268_1_1) or (L_digitata_M_contig13218_1_1) or (L_digitata_M_contig136851_1_1) or (L_digitata_M_contig150334_1_1) or (L_digitata_M_contig83661_1_1) or (L_digitata_M_contig147781_1_1) or (L_digitata_M_contig113002_1_1) or (L_digitata_M_contig96860_1_1) or (L_digitata_M_contig67990_1_1) or (L_digitata_M_contig149238_1_1) or (L_digitata_M_contig96860_2_1) | -
DCDPKIN-RXN: nucleoside diphosphate kinase | ATP + dCDP → ADP + dCTP | cytosol | - | (L_digitata_M_contig15994_1_1) or (L_digitata_M_contig35059_1_1) or (L_digitata_M_contig57591_1_1) or (L_digitata_M_contig43807_1_1) or (L_digitata_M_contig73202_1_1) or (L_digitata_M_contig4946_2_1) or (L_digitata_M_contig9564_1_1) or (L_digitata_M_contig8842_1_1) or (L_digitata_M_contig56096_1_1 and L_digitata_M_contig37966_2_1) or (L_digitata_M_contig4601_1_1) or (L_digitata_M_contig10315_4_1) or (L_digitata_M_contig2917_2_1) or (L_digitata_M_contig16979_5_1) or (L_digitata_M_contig91_1_1) or (L_digitata_M_contig9564_1_1 and L_digitata_M_contig4894_1_2) or (L_digitata_M_contig20265_2_1 and L_digitata_M_contig35059_1_1) or (L_digitata_M_contig4894_1_2) or (L_digitata_M_contig58226_1_1) or (L_digitata_M_contig16979_4_1) or (L_digitata_M_contig378_4_1) or (L_digitata_M_contig33787_1_1) or (L_digitata_M_contig41281_1_1 and L_digitata_M_contig125917_1_1) or (L_digitata_M_contig15884_3_1) or (L_digitata_M_contig20265_2_1) or (L_digitata_M_contig41281_1_1) or (L_digitata_M_contig31531_1_1) or (L_digitata_M_contig102862_1_1) or (L_digitata_M_contig8460_1_1) or (L_digitata_M_contig73202_1_1 and L_digitata_M_contig9564_1_1 and L_digitata_M_contig4894_1_2) or (L_digitata_M_contig102862_1_1 and L_digitata_M_contig20265_2_1 and L_digitata_M_contig35059_1_1) or (L_digitata_M_contig15884_1_1) or (L_digitata_M_contig99209_1_1) or (L_digitata_M_contig41281_1_1 and L_digitata_M_contig31531_1_1 and L_digitata_M_contig125917_1_1 and L_digitata_M_contig24268_1_1 and L_digitata_M_contig13218_1_1 and L_digitata_M_contig123445_1_1) or (L_digitata_M_contig24268_1_1 and L_digitata_M_contig123445_1_1 and L_digitata_M_contig13218_1_1) or (L_digitata_M_contig37966_2_1) or (L_digitata_M_contig117826_2_1) or (L_digitata_M_contig15884_1_1 and L_digitata_M_contig60195_1_1 and L_digitata_M_contig115691_1_1) or (L_digitata_M_contig60260_1_1 and L_digitata_M_contig93001_1_1) or (L_digitata_M_contig115691_1_1 and L_digitata_M_contig15884_1_1) or (L_digitata_M_contig13218_1_1 and L_digitata_M_contig24268_1_1) or (L_digitata_M_contig58226_1_1 and L_digitata_M_contig2917_2_1) or (L_digitata_M_contig120080_1_2) or (L_digitata_M_contig51331_1_1) or (L_digitata_M_contig140040_1_1) | -
UDPREDUCT-RXN | UDP + a reduced thioredoxin → dUDP + an oxidized thioredoxin + H2O | cytosol | - | (L_digitata_M_contig33787_1_1) or (L_digitata_M_contig41281_1_1 and L_digitata_M_contig125917_1_1) or (L_digitata_M_contig4894_1_2) or (L_digitata_M_contig73202_1_1) or (L_digitata_M_contig8200_1_1 and L_digitata_M_contig8200_3_1) or (L_digitata_M_contig1516_3_3) or (L_digitata_M_contig15884_3_1) or (L_digitata_M_contig9564_1_1) or (L_digitata_M_contig31531_1_1) or (L_digitata_M_contig5086_2_1) or (L_digitata_M_contig24268_1_1 and L_digitata_M_contig123445_1_1 and L_digitata_M_contig13218_1_1) or (L_digitata_M_contig41281_1_1 and L_digitata_M_contig31531_1_1 and L_digitata_M_contig125917_1_1 and L_digitata_M_contig24268_1_1 and L_digitata_M_contig13218_1_1 and L_digitata_M_contig123445_1_1) or (L_digitata_M_contig8200_1_1) or (L_digitata_M_contig15884_1_1) or (L_digitata_M_contig23561_2_1) or (L_digitata_M_contig15884_1_1 and L_digitata_M_contig60195_1_1 and L_digitata_M_contig115691_1_1) or (L_digitata_M_contig41281_1_1) or (L_digitata_M_contig24268_1_1) or (L_digitata_M_contig13218_1_1) or (L_digitata_M_contig73202_1_1 and L_digitata_M_contig9564_1_1 and L_digitata_M_contig4894_1_2) or (L_digitata_M_contig118347_1_1 and L_digitata_M_contig125093_1_1) or (L_digitata_M_contig124166_1_1) or (L_digitata_M_contig88582_2_1 and L_digitata_M_contig70668_1_1) or (L_digitata_M_contig103263_1_1 and L_digitata_M_contig118834_1_1) or (L_digitata_M_contig60195_1_1) or (L_digitata_M_contig16420_1_1) or (L_digitata_M_contig51331_1_1 and L_digitata_M_contig140040_1_1) or (L_digitata_M_contig8200_3_1) or (L_digitata_M_contig120080_1_2) or (L_digitata_M_contig60260_1_1 and L_digitata_M_contig93001_1_1) or (L_digitata_M_contig115691_1_1 and L_digitata_M_contig15884_1_1) or (L_digitata_M_contig13218_1_1 and L_digitata_M_contig24268_1_1) or (L_digitata_M_contig9564_1_1 and L_digitata_M_contig4894_1_2) or (L_digitata_M_contig136851_1_1) or (L_digitata_M_contig150334_1_1) or (L_digitata_M_contig83661_1_1) or (L_digitata_M_contig147781_1_1) or (L_digitata_M_contig113002_1_1) or (L_digitata_M_contig96860_1_1) or (L_digitata_M_contig67990_1_1) or (L_digitata_M_contig149238_1_1) or (L_digitata_M_contig96860_2_1) | -
DUDPKIN-RXN: nucleoside diphosphate kinase | ATP + dUDP → ADP + dUTP | cytosol | - | (L_digitata_M_contig16979_4_1) or (L_digitata_M_contig378_4_1) or (L_digitata_M_contig4946_2_1) or (L_digitata_M_contig35059_1_1) or (L_digitata_M_contig57591_1_1) or (L_digitata_M_contig56096_1_1 and L_digitata_M_contig37966_2_1) or (L_digitata_M_contig15994_1_1) or (L_digitata_M_contig91_1_1) or (L_digitata_M_contig33787_1_1) or (L_digitata_M_contig41281_1_1 and L_digitata_M_contig125917_1_1) or (L_digitata_M_contig4894_1_2) or (L_digitata_M_contig73202_1_1) or (L_digitata_M_contig2917_2_1) or (L_digitata_M_contig15884_3_1) or (L_digitata_M_contig4601_1_1) or (L_digitata_M_contig10315_4_1) or (L_digitata_M_contig8842_1_1) or (L_digitata_M_contig43807_1_1) or (L_digitata_M_contig9564_1_1 and L_digitata_M_contig4894_1_2) or (L_digitata_M_contig20265_2_1 and L_digitata_M_contig35059_1_1) or (L_digitata_M_contig31531_1_1) or (L_digitata_M_contig99209_1_1) or (L_digitata_M_contig58226_1_1) or (L_digitata_M_contig9564_1_1) or (L_digitata_M_contig20265_2_1) or (L_digitata_M_contig41281_1_1) or (L_digitata_M_contig15884_1_1) or (L_digitata_M_contig102862_1_1) or (L_digitata_M_contig8460_1_1) or (L_digitata_M_contig73202_1_1 and L_digitata_M_contig9564_1_1 and L_digitata_M_contig4894_1_2) or (L_digitata_M_contig102862_1_1 and L_digitata_M_contig20265_2_1 and L_digitata_M_contig35059_1_1) or (L_digitata_M_contig24268_1_1 and L_digitata_M_contig123445_1_1 and L_digitata_M_contig13218_1_1) or (L_digitata_M_contig37966_2_1) or (L_digitata_M_contig117826_2_1) or (L_digitata_M_contig41281_1_1 and L_digitata_M_contig31531_1_1 and L_digitata_M_contig125917_1_1 and L_digitata_M_contig24268_1_1 and L_digitata_M_contig13218_1_1 and L_digitata_M_contig123445_1_1) or (L_digitata_M_contig15884_1_1 and L_digitata_M_contig60195_1_1 and L_digitata_M_contig115691_1_1) or (L_digitata_M_contig60260_1_1 and L_digitata_M_contig93001_1_1) or (L_digitata_M_contig115691_1_1 and L_digitata_M_contig15884_1_1) or (L_digitata_M_contig13218_1_1 and L_digitata_M_contig24268_1_1) or (L_digitata_M_contig58226_1_1 and L_digitata_M_contig2917_2_1) or (L_digitata_M_contig16979_5_1) or (L_digitata_M_contig120080_1_2) or (L_digitata_M_contig51331_1_1) or (L_digitata_M_contig140040_1_1) | -
DUTP-PYROP-RXN: nucleotide diphosphatase | dUTP + H2O → H+ + dUMP + diphosphate | cytosol | - | (L_digitata_M_contig29875_1_1) or (L_digitata_M_contig28095_1_1) or (L_digitata_M_contig3498_1_1) or (L_digitata_M_contig5137_1_1) or (L_digitata_M_contig33664_1_1) or (L_digitata_M_contig10974_4_1) or (L_digitata_M_contig17432_2_1) or (L_digitata_M_contig4605_3_1) or (L_digitata_M_contig6395_6_1) or (L_digitata_M_contig31923_1_1) or (L_digitata_M_contig57164_1_1) or (L_digitata_M_contig8157_2_2) or (L_digitata_M_contig48485_1_1) or (L_digitata_M_contig101994_1_1 and L_digitata_M_contig120599_2_1) or (L_digitata_M_contig8662_1_1 and L_digitata_M_contig13065_1_1 and L_digitata_M_contig65859_1_1 and L_digitata_M_contig8662_3_1) or (L_digitata_M_contig31923_1_1 and L_digitata_M_contig38480_1_1) or (L_digitata_M_contig24283_1_1) or (L_digitata_M_contig8662_1_1 and L_digitata_M_contig65859_1_1) or (L_digitata_M_contig38480_1_1) or (L_digitata_M_contig13065_1_1) or (L_digitata_M_contig104839_2_1) or (L_digitata_M_contig10913_2_1) or (L_digitata_M_contig112073_1_1) or (L_digitata_M_contig121670_1_1 and L_digitata_M_contig104239_1_1) or (L_digitata_M_contig43787_1_1) or (L_digitata_M_contig24283_1_1 and L_digitata_M_contig18805_1_1) or (L_digitata_M_contig57164_1_1 and L_digitata_M_contig10974_4_1) or (L_digitata_M_contig2936_1_1) or (L_digitata_M_contig10913_2_1 and L_digitata_M_contig11256_1_2) or (L_digitata_M_contig65859_1_1) or (L_digitata_M_contig11256_1_2) or (L_digitata_M_contig8662_3_1) or (L_digitata_M_contig8662_1_1) or (L_digitata_M_contig4250_1_1 and L_digitata_M_contig13044_1_1) or (L_digitata_M_contig104239_1_1) or (L_digitata_M_contig8157_2_2 and L_digitata_M_contig118811_2_1 and L_digitata_M_contig151728_1_1) or (L_digitata_M_contig36864_1_1) or (L_digitata_M_contig121670_1_1) or (L_digitata_M_contig4539_1_1) or (L_digitata_M_contig5137_4_1) or (L_digitata_M_contig125867_2_1) | -
THYMIDYLATESYN-RXN: 5,10-Methylenetetrahydrofolate:dUMP C-methyltransferase | a 5,10-methylenetetrahydrofolate + dUMP → a 7,8-dihydrofolate + dTMP | cytosol | - | (L_digitata_M_contig6995_1_1) or (L_digitata_M_contig2194_1_1) or (L_digitata_M_contig109558_1_1 and L_digitata_M_contig88726_2_1) or (L_digitata_M_contig135226_1_1) or (L_digitata_M_contig1798_1_1) or (L_digitata_M_contig6995_1_1 and L_digitata_M_contig59046_1_1 and L_digitata_M_contig42544_1_1) or (L_digitata_M_contig59046_1_1 and L_digitata_M_contig42544_1_1) or (L_digitata_M_contig75653_1_1) or (L_digitata_M_contig42544_1_1) or (L_digitata_M_contig59046_1_1) | -
DTMPKI-RXN: ATP:dTMP phosphotransferase | ATP + dTMP → ADP + dTDP | cytosol | - | (L_digitata_M_contig2139_6_2) or (L_digitata_M_contig1165_3_3) or (L_digitata_M_contig99209_1_1) or (L_digitata_M_contig1165_3_3 and L_digitata_M_contig78737_1_1) or (L_digitata_M_contig131683_1_1) or (L_digitata_M_contig85368_2_1 and L_digitata_M_contig131683_1_1) | -
DTDPKIN-RXN: nucleoside diphosphate kinase | ATP + dTDP → dTTP + ADP | cytosol | - | (L_digitata_M_contig4946_2_1) or (L_digitata_M_contig378_4_1) or (L_digitata_M_contig10315_4_1) or (L_digitata_M_contig2917_2_1) or (L_digitata_M_contig56096_1_1 and L_digitata_M_contig37966_2_1) or (L_digitata_M_contig9564_1_1) or (L_digitata_M_contig43807_1_1) or (L_digitata_M_contig4601_1_1) or (L_digitata_M_contig33787_1_1) or (L_digitata_M_contig8842_1_1) or (L_digitata_M_contig15994_1_1) or (L_digitata_M_contig102862_1_1 and L_digitata_M_contig20265_2_1 and L_digitata_M_contig35059_1_1) or (L_digitata_M_contig73202_1_1) or (L_digitata_M_contig35059_1_1) or (L_digitata_M_contig57591_1_1) or (L_digitata_M_contig58226_1_1 and L_digitata_M_contig2917_2_1) or (L_digitata_M_contig16979_5_1) or (L_digitata_M_contig91_1_1) or (L_digitata_M_contig16979_4_1) or (L_digitata_M_contig41281_1_1 and L_digitata_M_contig125917_1_1) or (L_digitata_M_contig4894_1_2) or (L_digitata_M_contig15884_3_1) or (L_digitata_M_contig9564_1_1 and L_digitata_M_contig4894_1_2) or (L_digitata_M_contig20265_2_1 and L_digitata_M_contig35059_1_1) or (L_digitata_M_contig31531_1_1) or (L_digitata_M_contig99209_1_1) or (L_digitata_M_contig58226_1_1) or (L_digitata_M_contig20265_2_1) or (L_digitata_M_contig41281_1_1) or (L_digitata_M_contig15884_1_1) or (L_digitata_M_contig102862_1_1) or (L_digitata_M_contig8460_1_1) or (L_digitata_M_contig73202_1_1 and L_digitata_M_contig9564_1_1 and L_digitata_M_contig4894_1_2) or (L_digitata_M_contig24268_1_1 and L_digitata_M_contig123445_1_1 and L_digitata_M_contig13218_1_1) or (L_digitata_M_contig37966_2_1) or (L_digitata_M_contig117826_2_1) or (L_digitata_M_contig41281_1_1 and L_digitata_M_contig31531_1_1 and L_digitata_M_contig125917_1_1 and L_digitata_M_contig24268_1_1 and L_digitata_M_contig13218_1_1 and L_digitata_M_contig123445_1_1) or (L_digitata_M_contig15884_1_1 and L_digitata_M_contig60195_1_1 and L_digitata_M_contig115691_1_1) or (L_digitata_M_contig60260_1_1 and L_digitata_M_contig93001_1_1) or (L_digitata_M_contig115691_1_1 and L_digitata_M_contig15884_1_1) or (L_digitata_M_contig13218_1_1 and L_digitata_M_contig24268_1_1) or (L_digitata_M_contig120080_1_2) or (L_digitata_M_contig51331_1_1) or (L_digitata_M_contig140040_1_1) | -

Genes: L_digitata_M_contig8200_1_1, L_digitata_M_contig8200_3_1, L_digitata_M_contig73202_1_1, L_digitata_M_contig23561_2_1, L_digitata_M_contig1516_3_3, L_digitata_M_contig9564_1_1, L_digitata_M_contig4894_1_2, L_digitata_M_contig41281_1_1, L_digitata_M_contig31531_1_1, L_digitata_M_contig125917_1_1, L_digitata_M_contig24268_1_1, L_digitata_M_contig13218_1_1, L_digitata_M_contig123445_1_1, L_digitata_M_contig33787_1_1, L_digitata_M_contig15884_3_1, L_digitata_M_contig5086_2_1, L_digitata_M_contig103263_1_1, L_digitata_M_contig118834_1_1, L_digitata_M_contig115691_1_1, L_digitata_M_contig15884_1_1, L_digitata_M_contig118347_1_1, L_digitata_M_contig125093_1_1, L_digitata_M_contig124166_1_1, L_digitata_M_contig88582_2_1, L_digitata_M_contig70668_1_1, L_digitata_M_contig60195_1_1, L_digitata_M_contig16420_1_1, L_digitata_M_contig51331_1_1, L_digitata_M_contig140040_1_1, L_digitata_M_contig120080_1_2, L_digitata_M_contig60260_1_1, L_digitata_M_contig93001_1_1, L_digitata_M_contig136851_1_1, L_digitata_M_contig150334_1_1, L_digitata_M_contig83661_1_1, L_digitata_M_contig147781_1_1, L_digitata_M_contig113002_1_1, L_digitata_M_contig96860_1_1, L_digitata_M_contig67990_1_1, L_digitata_M_contig149238_1_1, L_digitata_M_contig96860_2_1, L_digitata_M_contig15994_1_1, L_digitata_M_contig35059_1_1, L_digitata_M_contig57591_1_1, L_digitata_M_contig43807_1_1, L_digitata_M_contig4946_2_1, L_digitata_M_contig8842_1_1, L_digitata_M_contig56096_1_1, L_digitata_M_contig37966_2_1, L_digitata_M_contig4601_1_1, L_digitata_M_contig10315_4_1, L_digitata_M_contig2917_2_1, L_digitata_M_contig16979_5_1, L_digitata_M_contig91_1_1, L_digitata_M_contig20265_2_1, L_digitata_M_contig58226_1_1, L_digitata_M_contig16979_4_1, L_digitata_M_contig378_4_1, L_digitata_M_contig102862_1_1, L_digitata_M_contig8460_1_1, L_digitata_M_contig99209_1_1, L_digitata_M_contig117826_2_1, L_digitata_M_contig2139_6_2, L_digitata_M_contig1165_3_3, L_digitata_M_contig78737_1_1, L_digitata_M_contig131683_1_1, L_digitata_M_contig85368_2_1, L_digitata_M_contig29875_1_1, L_digitata_M_contig28095_1_1, L_digitata_M_contig3498_1_1, L_digitata_M_contig5137_1_1, L_digitata_M_contig33664_1_1, L_digitata_M_contig10974_4_1, L_digitata_M_contig17432_2_1, L_digitata_M_contig4605_3_1, L_digitata_M_contig6395_6_1, L_digitata_M_contig31923_1_1, L_digitata_M_contig57164_1_1, L_digitata_M_contig8157_2_2, L_digitata_M_contig48485_1_1, L_digitata_M_contig101994_1_1, L_digitata_M_contig120599_2_1, L_digitata_M_contig8662_1_1, L_digitata_M_contig13065_1_1, L_digitata_M_contig65859_1_1, L_digitata_M_contig8662_3_1, L_digitata_M_contig38480_1_1, L_digitata_M_contig24283_1_1, L_digitata_M_contig104839_2_1, L_digitata_M_contig10913_2_1, L_digitata_M_contig112073_1_1, L_digitata_M_contig121670_1_1, L_digitata_M_contig104239_1_1, L_digitata_M_contig43787_1_1, L_digitata_M_contig18805_1_1, L_digitata_M_contig2936_1_1, L_digitata_M_contig11256_1_2, L_digitata_M_contig4250_1_1, L_digitata_M_contig13044_1_1, L_digitata_M_contig118811_2_1, L_digitata_M_contig151728_1_1, L_digitata_M_contig36864_1_1, L_digitata_M_contig4539_1_1, L_digitata_M_contig5137_4_1, L_digitata_M_contig125867_2_1, L_digitata_M_contig6995_1_1, L_digitata_M_contig2194_1_1, L_digitata_M_contig109558_1_1, L_digitata_M_contig88726_2_1, L_digitata_M_contig135226_1_1, L_digitata_M_contig1798_1_1, L_digitata_M_contig59046_1_1, L_digitata_M_contig42544_1_1, L_digitata_M_contig75653_1_1